Arachidonic acid metabolism - Plutella xylostella (diamondback moth)
KEGG pathway pxy00590
Organism: Plutella xylostella (diamondback moth) (Eukaryotes > Animals > Insects > Lepidoptera)
Genes are placed on KEGG's reference pathway by orthology. The organism may not use every step.
Class: Metabolism > Lipid metabolism

Reactions:
Phosphatidylcholine <=> Arachidonate. Phosphatidylcholine + H2O <=> 1-Acyl-sn-glycero-3-phosphocholine + Arachidonate (R01317, EC 3.1.1.4). Catalysed by secretory phospholipase A2: GXIVsPLA2 (105388102), LOC105391939 (105391939), LOC105390480 (105390480), LOC105394204 (105394204); calcium-independent phospholipase A2: iPLA2-VIA (105386252).
Prostaglandin F2alpha => 15-Keto-prostaglandin F2alpha. Prostaglandin F2alpha + NAD+ <=> 15-Keto-prostaglandin F2alpha + NADH + H+ (R02683, EC 1.1.1.141). Catalysed by 15-hydroxyprostaglandin dehydrogenase (NAD): LOC105390283 (105390283), LOC105390347 (105390347), Adh (105390348), LOC105392649 (105392649).
Prostaglandin H2 <=> Prostaglandin E2 (R02265, EC 5.3.99.3). Catalysed by microsomal prostaglandin-E synthase 2: Su(P) (105398014); cytosolic prostaglandin-E synthase: 105390081, 105386994.
Prostaglandin E2 => (5Z,13E)-11alpha-Hydroxy-9,15-dioxoprost-5,13-dienoate. Prostaglandin E2 + NAD+ <=> (5Z,13E)-11alpha-Hydroxy-9,15-dioxoprost-5,13-dienoate + NADH + H+ (R02580, EC 1.1.1.141). Catalysed by 15-hydroxyprostaglandin dehydrogenase (NAD): LOC105390283, LOC105390347, Adh, LOC105392649.
Prostaglandin E2 => Prostaglandin F2alpha. Prostaglandin F2alpha + NADP+ <=> Prostaglandin E2 + NADPH + H+ (R02581, EC 1.1.1.184, 1.1.1.189). Catalysed by carbonyl reductase 1: 105381161, 105384073, 105384527, 105382918, 105382647, 125490090.
Prostaglandin H2 <=> Prostaglandin D2 (R02266, EC 5.3.99.2). Catalysed by prostaglandin-H2 D-isomerase / glutathione transferase: GSTs2 (105391652), LOC105391548 (105391548).
Prostaglandin H2 => Prostaglandin F2alpha. Thioredoxin + Prostaglandin H2 <=> Thioredoxin disulfide + Prostaglandin F2alpha (R09506, EC 1.11.1.20). Catalysed by prostamide/prostaglandin F2alpha synthase: 105388714.
Leukotriene A4 => Leukotriene B4. Leukotriene A4 + H2O <=> Leukotriene B4 (R03057, EC 3.3.2.6). Catalysed by leukotriene-A4 hydrolase: LOC105387301 (105387301).
Leukotriene C4 => Leukotriene D4. Leukotriene C4 + H2O <=> Leukotriene D4 + L-Glutamate (R09875, EC 3.4.19.14). Catalysed by gamma-glutamyltranspeptidase / glutathione hydrolase / leukotriene-C4 hydrolase: LOC105392097 (105392097), LOC105392754 (105392754).
